A KEGG organism pathway
Organism: Cynara cardunculus var. scolymus (artichoke) (Eukaryotes > Plants > Eudicots > Daisy family)
Derived from the reference map by orthology, which does not show that the pathway is active here.

## Reactions
L-Tyrosine => L-Tyrosyl-tRNA(Tyr). ATP + L-Tyrosine + tRNA(Tyr) <=> AMP + Diphosphate + L-Tyrosyl-tRNA(Tyr) (R02918, EC 6.1.1.1). Catalysed by tyrosyl-tRNA synthetase: 112504004, 112500348, 112516477.
L-Alanine => L-Alanyl-tRNA. ATP + L-Alanine + tRNA(Ala) <=> AMP + Diphosphate + L-Alanyl-tRNA (R03038, EC 6.1.1.7). Catalysed by alanyl-tRNA synthetase: 112506460, 112525619.
L-Arginine => L-Arginyl-tRNA(Arg). ATP + L-Arginine + tRNA(Arg) <=> AMP + Diphosphate + L-Arginyl-tRNA(Arg) (R03646, EC 6.1.1.19). Catalysed by arginyl-tRNA synthetase: 112529294.
L-Asparagine => L-Asparaginyl-tRNA(Asn). ATP + L-Asparagine + tRNA(Asn) <=> AMP + Diphosphate + L-Asparaginyl-tRNA(Asn) (R03648, EC 6.1.1.22). Catalysed by asparaginyl-tRNA synthetase: LOC112509263 (112509263), LOC112529332 (112529332), LOC112513122 (112513122).
L-Asparaginyl-tRNA(Asn) => L-Aspartyl-tRNA(Asn). L-Asparaginyl-tRNA(Asn) + L-Glutamate + Orthophosphate + ADP <=> L-Aspartyl-tRNA(Asn) + L-Glutamine + ATP + H2O (R04212, EC 6.3.5.6). Catalysed by aspartyl-tRNA(Asn)/glutamyl-tRNA(Gln) amidotransferase subunit A: 112525491; aspartyl-tRNA(Asn)/glutamyl-tRNA(Gln) amidotransferase subunit B: LOC112520431 (112520431); aspartyl-tRNA(Asn)/glutamyl-tRNA(Gln) amidotransferase subunit C: 112509531.
L-Cysteine => L-Cysteinyl-tRNA(Cys). ATP + L-Cysteine + tRNA(Cys) <=> AMP + Diphosphate + L-Cysteinyl-tRNA(Cys) (R03650, EC 6.1.1.16). Catalysed by cysteinyl-tRNA synthetase: 112502849, 112523015.
L-Glutamine => Glutaminyl-tRNA. ATP + L-Glutamine + tRNA(Gln) <=> AMP + Diphosphate + Glutaminyl-tRNA (R03652, EC 6.1.1.18). Catalysed by glutaminyl-tRNA synthetase: LOC112512142 (112512142).
Glutaminyl-tRNA => L-Glutamyl-tRNA(Gln). Glutaminyl-tRNA + L-Glutamate + Orthophosphate + ADP <=> L-Glutamyl-tRNA(Gln) + L-Glutamine + ATP + H2O (R03905, EC 6.3.5.7). Catalysed by aspartyl-tRNA(Asn)/glutamyl-tRNA(Gln) amidotransferase subunit A: 112525491; aspartyl-tRNA(Asn)/glutamyl-tRNA(Gln) amidotransferase subunit B: LOC112520431; aspartyl-tRNA(Asn)/glutamyl-tRNA(Gln) amidotransferase subunit C: 112509531.
Glycine => Glycyl-tRNA(Gly). ATP + Glycine + tRNA(Gly) <=> AMP + Diphosphate + Glycyl-tRNA(Gly) (R03654, EC 6.1.1.14). Catalysed by glycyl-tRNA synthetase: 112524533; glycyl-tRNA synthetase: 112522988.
L-Histidine => L-Histidyl-tRNA(His). ATP + L-Histidine + tRNA(His) <=> AMP + Diphosphate + L-Histidyl-tRNA(His) (R03655, EC 6.1.1.21). Catalysed by histidyl-tRNA synthetase: 112521164, 112523171.
L-Isoleucine => L-Isoleucyl-tRNA(Ile). ATP + L-Isoleucine + tRNA(Ile) <=> AMP + Diphosphate + L-Isoleucyl-tRNA(Ile) (R03656, EC 6.1.1.5). Catalysed by isoleucyl-tRNA synthetase: 112518958, 112529198.
L-Leucine => L-Leucyl-tRNA. ATP + L-Leucine + tRNA(Leu) <=> AMP + Diphosphate + L-Leucyl-tRNA (R03657, EC 6.1.1.4). Catalysed by leucyl-tRNA synthetase: 112503539, 112523074.
L-Lysine => L-Lysyl-tRNA. ATP + L-Lysine + tRNA(Lys) <=> AMP + Diphosphate + L-Lysyl-tRNA (R03658, EC 6.1.1.6). Catalysed by lysyl-tRNA synthetase, class II: 112529318, 112522124.
L-Methionine => L-Methionyl-tRNA. ATP + L-Methionine + tRNA(Met) <=> AMP + Diphosphate + L-Methionyl-tRNA (R03659, EC 6.1.1.10). Catalysed by methionyl-tRNA synthetase: 112508727, 112520915, 112520654.
L-Methionyl-tRNA + 10-Formyltetrahydrofolate <=> Tetrahydrofolate + N-Formylmethionyl-tRNA (R03940, EC 2.1.2.9). Catalysed by methionyl-tRNA formyltransferase: 112515944.
L-Phenylalanine => L-Phenylalanyl-tRNA(Phe). ATP + L-Phenylalanine + tRNA(Phe) <=> AMP + Diphosphate + L-Phenylalanyl-tRNA(Phe) (R03660, EC 6.1.1.20). Catalysed by phenylalanyl-tRNA synthetase alpha chain: 112515253, 112515115; phenylalanyl-tRNA synthetase beta chain: 112511226.
L-Proline => L-Prolyl-tRNA(Pro). ATP + L-Proline + tRNA(Pro) <=> AMP + Diphosphate + L-Prolyl-tRNA(Pro) (R03661, EC 6.1.1.15). Catalysed by prolyl-tRNA synthetase: 112506705, 112513210, 112529145.
L-Serine => L-Seryl-tRNA(Ser). ATP + L-Serine + tRNA(Ser) <=> AMP + Diphosphate + L-Seryl-tRNA(Ser) (R03662, EC 6.1.1.11). Catalysed by seryl-tRNA synthetase: 112509788, 112522074, 112527576, 112521758.
L-Threonine => L-Threonyl-tRNA(Thr). ATP + L-Threonine + tRNA(Thr) <=> AMP + Diphosphate + L-Threonyl-tRNA(Thr) (R03663, EC 6.1.1.3). Catalysed by threonyl-tRNA synthetase: 112516115, 112522548.
L-Tryptophan => L-Tryptophanyl-tRNA(Trp). ATP + L-Tryptophan + tRNA(Trp) <=> AMP + Diphosphate + L-Tryptophanyl-tRNA(Trp) (R03664, EC 6.1.1.2). Catalysed by tryptophanyl-tRNA synthetase: 112511306, 112528017.
L-Valine => L-Valyl-tRNA(Val). ATP + L-Valine + tRNA(Val) <=> AMP + Diphosphate + L-Valyl-tRNA(Val) (R03665, EC 6.1.1.9). Catalysed by valyl-tRNA synthetase: 112524124, 112512768.
L-Aspartate => L-Aspartyl-tRNA(Asp). tRNA(Asp) + L-Aspartate + ATP <=> L-Aspartyl-tRNA(Asp) + Diphosphate + AMP (R05577, EC 6.1.1.12). Catalysed by aspartyl-tRNA synthetase: 112500940, 112503986; aspartyl-tRNA synthetase: 112519889.
L-Glutamate => L-Glutamyl-tRNA(Glu). tRNA(Glu) + L-Glutamate + ATP <=> L-Glutamyl-tRNA(Glu) + Diphosphate + AMP (R05578, EC 6.1.1.17). Catalysed by glutamyl-tRNA synthetase: LOC112501939 (112501939), LOC112514375 (112514375).
L-Serine => L-Seryl-tRNA(Sec). ATP + L-Serine + tRNA(Sec) <=> AMP + Diphosphate + L-Seryl-tRNA(Sec) (R08218, EC 6.1.1.11). Catalysed by seryl-tRNA synthetase: 112509788, 112522074, 112527576, 112521758.

Name of this pathway: Aminoacyl-tRNA biosynthesis - Cynara cardunculus var. scolymus (artichoke)
KEGG pathway ccav00970
Class: Genetic Information Processing > Translation
